Organism: Mycolicibacterium neworleansense. Proteins placed by automatic annotation (unreviewed entries).

Sub-pathway: AMP from ADP
Step 1 of 1: adenylate kinase (EC 2.7.4.3). Genes: adk (BN2156_02943, A0A0H5S4L0)
  AMP + ATP = 2 ADP [RHEA:12973]

Sub-pathway: AMP from adenine
Step 1 of 1: adenine phosphoribosyltransferase (EC 2.4.2.7). Genes: apt (BN2156_01590, A0A0H5RKS9)
  AMP + diphosphate = 5-phospho-alpha-D-ribose 1-diphosphate + adenine [RHEA:16609]

Pathway: AMP biosynthesis via salvage pathway (purine metabolism) in Mycolicibacterium neworleansense.
